# Oxidative phosphorylation - Bengtsoniella intestinalis
KEGG pathway bie00190
Organism: Bengtsoniella intestinalis (Prokaryotes > Bacteria > Clostridia > Bengtsoniella)
Genes are placed on KEGG's reference pathway by orthology. The organism may not use every step.
Only part of this genome's gene assignments is listed here.
Class: Metabolism > Energy metabolism

Genes
  ppk1 (RFF05_16610): polyphosphate kinase [K00937; EC 2.7.4.1]
  RFF05_07485: V-type ATPase 116kDa subunit family protein [K02123]
